A KEGG organism pathway
Organism: Staphylococcus hominis (Prokaryotes > Bacteria > Bacilli > Staphylococcus)
Genes are placed on KEGG's reference pathway by orthology. The organism may not use every step.

Genes:
mutS (EGX58_00305): DNA mismatch repair protein MutS [K03555]
EGX58_01020: endonuclease MutS2 [K07456]
mutL (EGX58_00300): DNA mismatch repair endonuclease MutL [K03572]
pcrA (EGX58_08605): DNA helicase PcrA [K03657; EC 5.6.2.4]
EGX58_10380: exodeoxyribonuclease VII large subunit [K03601; EC 3.1.11.6]
EGX58_10385: exodeoxyribonuclease VII small subunit [K03602; EC 3.1.11.6]
recJ (EGX58_09850): single-stranded-DNA-specific exonuclease RecJ [K07462; EC 3.1.-.-]
ssb (EGX58_01695): single-stranded DNA-binding protein [K03111]
ssb (EGX58_04220): single-stranded DNA-binding protein [K03111]
ssb (EGX58_08140): single-stranded DNA-binding protein [K03111]
dnaE (EGX58_09570): DNA polymerase III subunit alpha [K02337; EC 2.7.7.7]
EGX58_00465: PolC-type DNA polymerase III [K03763; EC 2.7.7.7]
dnaN (EGX58_04380): DNA polymerase III subunit beta [K02338; EC 2.7.7.7]
dnaX (EGX58_03990): DNA polymerase III subunit gamma/tau [K02343; EC 2.7.7.7]
holA (EGX58_10070): DNA polymerase III subunit delta [K02340; EC 2.7.7.7]
EGX58_03945: DNA polymerase III subunit delta' [K02341; EC 2.7.7.7]
EGX58_08660: DNA polymerase III subunit epsilon [K02342; EC 2.7.7.7]
ligA (EGX58_08610): NAD-dependent DNA ligase LigA [K01972; EC 6.5.1.2]

Name of this pathway: Mismatch repair - Staphylococcus hominis
KEGG pathway shom03430
Class: Genetic Information Processing > Replication and repair

DNA mismatch repair (MMR) is a highly conserved biological pathway that plays a key role in maintaining genomic stability. MMR corrects DNA mismatches generated during DNA replication, thereby preventing mutations from becoming permanent in dividing cells. MMR also suppresses homologous recombination and was recently shown to play a role in DNA damage signaling. Defects in MMR are associated with genome-wide instability, predisposition to certain types of cancer including HNPCC, resistance to certain chemotherapeutic agents, and abnormalities in meiosis and sterility in mammalian systems. The Escherichia coli MMR pathway has been extensively studied and is well characterized. In E. coli, the mismatch-activated MutS-MutL-ATP complex licenses MutH to incise the nearest unmethylated GATC sequence. UvrD and an exonuclease generate a gap. This gap is filled by pol III and DNA ligase. The GATC sites are then methylated by Dam. Several human MMR proteins have been identified based on their homology to E. coli MMR proteins. These include human homologs of MutS and MutL. Although E. coli MutS and MutL proteins are homodimers, human MutS and MutL homologs are heterodimers. The role of hemimethylated dGATC sites as a signal for strand discrimination is not conserved from E. coli to human. Human MMR is presumed to be nick-directed in vivo, and is thought to discriminate daughter and template strands using a strand-specific nick.
